# Xylene degradation - Lysinibacillus varians
KEGG pathway lgy00622
Organism: Lysinibacillus varians (Prokaryotes > Bacteria > Bacilli > Lysinibacillus)
Projected from a reference pathway through KEGG orthologs, so not all of it need apply to this organism.
Class: Metabolism > Xenobiotics biodegradation and metabolism

Catechol meta-cleavage, catechol => acetyl-CoA / 4-methylcatechol => propanoyl-CoA (module M00569, complete in this genome)
1. Catechol => 2-Hydroxymuconate semialdehyde. Catechol + Oxygen <=> 2-Hydroxymuconate semialdehyde (R00816, EC 1.13.11.2). Catalysed by catechol 2,3-dioxygenase: T479_19795, T479_21615.
2. 2-Hydroxymuconate semialdehyde => 2-Hydroxymuconate. 2-Hydroxymuconate semialdehyde + NAD+ + H2O <=> 2-Hydroxymuconate + NADH + H+ (R02762, EC 1.2.1.85). Catalysed by aminomuconate-semialdehyde/2-hydroxymuconate-6-semialdehyde dehydrogenase: T479_19630.
3. 2-Hydroxymuconate <=> gamma-Oxalocrotonate (R03966, EC 5.3.2.6). Catalysed by 4-oxalocrotonate tautomerase: T479_02505, T479_19635.
4. gamma-Oxalocrotonate => 2-Hydroxy-2,4-pentadienoate. gamma-Oxalocrotonate <=> 2-Hydroxy-2,4-pentadienoate + CO2 (R02602, EC 4.1.1.77). Catalysed by 2-oxo-3-hexenedioate decarboxylase: T479_19640.
5. 2-Hydroxy-2,4-pentadienoate => 4-Hydroxy-2-oxopentanoate. 2-Hydroxy-2,4-pentadienoate + H2O <=> 4-Hydroxy-2-oxopentanoate (R02601, EC 4.2.1.80). Catalysed by 2-keto-4-pentenoate hydratase: T479_19655.
6. 4-Hydroxy-2-oxopentanoate => Pyruvate + Acetaldehyde. Acetaldehyde + Pyruvate <=> 4-Hydroxy-2-oxopentanoate (R00750, EC 4.1.3.39). Catalysed by 4-hydroxy 2-oxovalerate aldolase: T479_19645.
7. Acetaldehyde <=> Acetyl-CoA. Acetaldehyde + CoA + NAD+ <=> Acetyl-CoA + NADH + H+ (R00228, EC 1.2.1.10). Catalysed by acetaldehyde/propanal dehydrogenase: T479_19650.
8. New starting compound: 4-Methylcatechol => 2-Hydroxy-5-methyl-cis,cis-muconic semialdehyde. 4-Methylcatechol + Oxygen <=> 2-Hydroxy-5-methyl-cis,cis-muconic semialdehyde (R05295, EC 1.13.11.2). Catalysed by catechol 2,3-dioxygenase: T479_19795, T479_21615.
9. 2-Hydroxy-5-methyl-cis,cis-muconic semialdehyde => 2-Hydroxy-5-methyl-cis,cis-muconate. 2-Hydroxy-5-methyl-cis,cis-muconic semialdehyde + NAD+ + H2O <=> 2-Hydroxy-5-methyl-cis,cis-muconate + NADH + H+ (R05353, EC 1.2.1.85). Catalysed by aminomuconate-semialdehyde/2-hydroxymuconate-6-semialdehyde dehydrogenase: T479_19630.
10. 2-Hydroxy-5-methyl-cis,cis-muconate <=> 2-Oxo-5-methyl-cis-muconate (R05389, EC 5.3.2.6). Catalysed by 4-oxalocrotonate tautomerase: T479_02505, T479_19635.
11. 2-Oxo-5-methyl-cis-muconate => 2-Hydroxy-cis-hex-2,4-dienoate. 2-Oxo-5-methyl-cis-muconate <=> 2-Hydroxy-cis-hex-2,4-dienoate + CO2 (R05374, EC 4.1.1.77). Catalysed by 2-oxo-3-hexenedioate decarboxylase: T479_19640.
12. 2-Hydroxy-cis-hex-2,4-dienoate => 4-Hydroxy-2-oxohexanoic acid. Reaction R05864. No gene is listed for this step.
13. 4-Hydroxy-2-oxohexanoic acid => Pyruvate + Propanal. Reaction R05298. No gene is listed for this step.
14. Propanal <=> Propanoyl-CoA. Propanal + NAD+ + CoA <=> Propanoyl-CoA + NADH + H+ (R09097, EC 1.2.1.87). Catalysed by acetaldehyde/propanal dehydrogenase: T479_19650.

Further reactions
  2,3-Dihydroxytoluene => 2-Hydroxy-6-keto-2,4-heptadienoate. 2,3-Dihydroxytoluene + Oxygen <=> 2-Hydroxy-6-keto-2,4-heptadienoate (R04089, EC 1.13.11.2). Catalysed by catechol 2,3-dioxygenase: T479_19795, T479_21615.

Compounds on the reference map, across all species
Pyruvate; Acetyl-CoA; Acetaldehyde; Propanoyl-CoA; Propanal; 2-Hydroxy-2,4-pentadienoate; Toluate; 2,3-Dihydroxytoluene; 4-Hydroxy-2-oxopentanoate; 2-Hydroxy-6-keto-2,4-heptadienoate; p-Cymene; p-Cumic alcohol; 4-Isopropylbenzaldehyde; p-Cumate; cis-2,3-Dihydroxy-2,3-dihydro-p-cumate; 2,3-Dihydroxy-p-cumate; 2-Hydroxy-3-carboxy-6-oxo-7-methylocta-2,4-dienoate; 2-Hydroxy-6-oxo-7-methylocta-2,4-dienoate; 1,6-Dihydroxy-5-methylcyclohexa-2,4-dienecarboxylate; cis-1,2-Dihydroxy-4-methylcyclohexa-3,5-diene-1-carboxylate; 4-Methylcatechol; 1,2-Dihydroxy-6-methylcyclohexa-3,5-dienecarboxylate; p-Xylene; 4-Methylbenzyl alcohol; p-Tolualdehyde; 2-Hydroxy-5-methyl-cis,cis-muconic semialdehyde; 4-Hydroxy-2-oxohexanoic acid; m-Xylene; 3-Methylbenzaldehyde; m-Methylbenzoate; o-Xylene; 2-Methylbenzyl alcohol; 2-Methylbenzaldehyde; o-Toluate; 3-Methylbenzyl alcohol; 2-Hydroxy-5-methyl-cis,cis-muconate; 2-Oxo-5-methyl-cis-muconate; 2-Hydroxy-cis-hex-2,4-dienoate

Modules complete in this genome
  Catechol meta-cleavage, catechol => acetyl-CoA / 4-methylcatechol => propanoyl-CoA (M00569)

Related pathways
  Glycolysis / Gluconeogenesis; Citrate cycle (TCA cycle); Propanoate metabolism
